Organism: Streptomyces alboflavus. Proteins placed by automatic annotation (unreviewed entries).

Sub-pathway: IMP from hypoxanthine
Step 1 of 1: hypoxanthine phosphoribosyltransferase (EC 2.4.2.8). Genes: hprT (SMD44_04852, A0A1Z1WG32)
  IMP + diphosphate = hypoxanthine + 5-phospho-alpha-D-ribose 1-diphosphate [RHEA:17973]
  GMP + diphosphate = guanine + 5-phospho-alpha-D-ribose 1-diphosphate [RHEA:25424]

Pathway: IMP biosynthesis via salvage pathway (purine metabolism) in Streptomyces alboflavus.
